Pyruvate fermentation to lactate in Ardeotis kori

Class: Fermentation. Proteins placed by automatic annotation (unreviewed entries).

Sub-pathway: (S)-lactate from pyruvate
Step 1 of 1: L-lactate dehydrogenase (EC 1.1.1.27). Genes: Ldhb (ARDKOR_R01765, A0A7K8KWE8), Ldha (ARDKOR_R12155, A0A7K8L311)
  (S)-lactate + NAD(+) = pyruvate + NADH + H(+) [RHEA:23444]
